Organism: Pseudobutyrivibrio ruminis. Proteins placed by automatic annotation (unreviewed entries).

Sub-pathway: FAD from FMN
Step 1 of 1: FAD synthase (EC 2.7.7.2); riboflavin kinase (EC 2.7.1.26). Genes: SAMN02910377_00510 (A0A1H7FVK9), CSX00_09145 (A0A2G3E9Z8)
  FMN + ATP + H(+) = FAD + diphosphate [RHEA:17237]
  riboflavin + ATP = FMN + ADP + H(+) [RHEA:14357]

Pathway: FAD biosynthesis (cofactor biosynthesis) in Pseudobutyrivibrio ruminis.
